Biotin metabolism - Caulobacter mirabilis
KEGG pathway cmb00780
Organism: Caulobacter mirabilis (Prokaryotes > Bacteria > Alphaproteobacteria > Caulobacter)
The steps and any description are KEGG's general ones. This genome's genes are matched to them by orthology.
Class: Metabolism > Metabolism of cofactors and vitamins

[Biotin biosynthesis, pimeloyl-ACP/CoA => biotin (module M00123, complete in this genome)]
1) Pimeloyl-[acyl-carrier protein] => 8-Amino-7-oxononanoate. Pimeloyl-[acyl-carrier protein] + L-Alanine <=> 8-Amino-7-oxononanoate + Acyl-carrier protein + CO2 (R10124, EC 2.3.1.47). Catalysed by 8-amino-7-oxononanoate synthase: bioF (CSW64_06305).
2) New starting compound: Pimeloyl-CoA => 8-Amino-7-oxononanoate. Pimeloyl-CoA + L-Alanine <=> 8-Amino-7-oxononanoate + CoA + CO2 (R03210, EC 2.3.1.47). Catalysed by 8-amino-7-oxononanoate synthase: bioF.
3) 8-Amino-7-oxononanoate => 7,8-Diaminononanoate. S-Adenosyl-L-methionine + 8-Amino-7-oxononanoate <=> S-Adenosyl-4-methylthio-2-oxobutanoate + 7,8-Diaminononanoate (R03231, EC 2.6.1.62). Catalysed by adenosylmethionine---8-amino-7-oxononanoate aminotransferase: CSW64_06310.
4) 7,8-Diaminononanoate => Dethiobiotin. ATP + 7,8-Diaminononanoate + CO2 <=> ADP + Orthophosphate + Dethiobiotin (R03182, EC 6.3.3.3). Catalysed by dethiobiotin synthetase: bioD (CSW64_06300).
5) Dethiobiotin => Biotin. Dethiobiotin + Sulfur donor + 2 S-Adenosyl-L-methionine + 2 e- + 2 H+ <=> Biotin + 2 L-Methionine + 2 5'-Deoxyadenosine (R01078, EC 2.8.1.6). Catalysed by biotin synthase: bioB (CSW64_19480).

[Pimeloyl-ACP biosynthesis, BioC-BioH pathway, malonyl-ACP => pimeloyl-ACP (module M00572, partly present)]
1) Malonyl-[acyl-carrier protein] => Malonyl-[acp] methyl ester. Reaction R09543. No gene is listed for this step.
2) Malonyl-[acp] methyl ester => 3-Ketoglutaryl-[acp] methyl ester. Malonyl-[acp] methyl ester + Malonyl-[acyl-carrier protein] <=> 3-Ketoglutaryl-[acp] methyl ester + CO2 + Acyl-carrier protein (R10115, EC 2.3.1.179, 2.3.1.41). Catalysed by 3-oxoacyl-[acyl-carrier-protein] synthase I: CSW64_20855; 3-oxoacyl-[acyl-carrier-protein] synthase II: fabF (CSW64_12900).
3) 3-Ketoglutaryl-[acp] methyl ester => 3-Hydroxyglutaryl-[acp] methyl ester. 3-Ketoglutaryl-[acp] methyl ester + NADPH + H+ <=> 3-Hydroxyglutaryl-[acp] methyl ester + NADP+ (R10116, EC 1.1.1.100). Catalysed by 3-oxoacyl-[acyl-carrier protein] reductase: fabG (CSW64_12910), CSW64_10905, CSW64_00150, CSW64_19795, CSW64_18625.
4) 3-Hydroxyglutaryl-[acp] methyl ester => Enoylglutaryl-[acp] methyl ester. 3-Hydroxyglutaryl-[acp] methyl ester <=> Enoylglutaryl-[acp] methyl ester + H2O (R10117, EC 4.2.1.59). Catalysed by 3-hydroxyacyl-[acyl-carrier-protein] dehydratase: fabZ (CSW64_10700).
5) Enoylglutaryl-[acp] methyl ester => Glutaryl-[acp] methyl ester. Enoylglutaryl-[acp] methyl ester + NADPH + H+ <=> Glutaryl-[acp] methyl ester + NADP+ (R10118, EC 1.3.1.10). Catalysed by enoyl-[acyl-carrier protein] reductase I: CSW64_20865.
6) Glutaryl-[acp] methyl ester => 3-Ketopimeloyl-[acp] methyl ester. Glutaryl-[acp] methyl ester + Malonyl-[acyl-carrier protein] <=> 3-Ketopimeloyl-[acp] methyl ester + CO2 + Acyl-carrier protein (R10119, EC 2.3.1.179, 2.3.1.41). Catalysed by 3-oxoacyl-[acyl-carrier-protein] synthase I: CSW64_20855; 3-oxoacyl-[acyl-carrier-protein] synthase II: fabF.
7) 3-Ketopimeloyl-[acp] methyl ester => 3-Hydroxypimeloyl-[acp] methyl ester. 3-Ketopimeloyl-[acp] methyl ester + NADPH + H+ <=> 3-Hydroxypimeloyl-[acp] methyl ester + NADP+ (R10120, EC 1.1.1.100). Catalysed by 3-oxoacyl-[acyl-carrier protein] reductase: fabG, CSW64_10905, CSW64_00150, CSW64_19795, CSW64_18625.
8) 3-Hydroxypimeloyl-[acp] methyl ester => Enoylpimeloyl-[acp] methyl ester. 3-Hydroxypimeloyl-[acp] methyl ester <=> Enoylpimeloyl-[acp] methyl ester + H2O (R10121, EC 4.2.1.59). Catalysed by 3-hydroxyacyl-[acyl-carrier-protein] dehydratase: fabZ.
9) Enoylpimeloyl-[acp] methyl ester => Pimeloyl-[acyl-carrier protein] methyl ester. Enoylpimeloyl-[acp] methyl ester + NADPH + H+ <=> Pimeloyl-[acyl-carrier protein] methyl ester + NADP+ (R10122, EC 1.3.1.10). Catalysed by enoyl-[acyl-carrier protein] reductase I: CSW64_20865.
10) Pimeloyl-[acyl-carrier protein] methyl ester => Pimeloyl-[acyl-carrier protein]. Reaction R09725. No gene is listed for this step.

[Further reactions]
* 8-Amino-7-(carboxyamino)nonanoate => Dethiobiotin. 8-Amino-7-(carboxyamino)nonanoate + ATP <=> Dethiobiotin + ADP + Orthophosphate (R12934, EC 6.3.3.3). Catalysed by dethiobiotin synthetase: bioD.
* Biotin => Biotinyl-5'-AMP. ATP + Biotin <=> Diphosphate + Biotinyl-5'-AMP (R01074, EC 6.3.4.15). Catalysed by BirA family transcriptional regulator, biotin operon repressor / biotin---[acetyl-CoA-carboxylase] ligase: CSW64_11860.
* Biotinyl-5'-AMP => Holo-[carboxylase]. Biotinyl-5'-AMP + Apo-[carboxylase] <=> AMP + Holo-[carboxylase] (R05145, EC 6.3.4.15). Catalysed by BirA family transcriptional regulator, biotin operon repressor / biotin---[acetyl-CoA-carboxylase] ligase: CSW64_11860.

[Modules complete in this genome]
* Biotin biosynthesis, pimeloyl-ACP/CoA => biotin (M00123)
